Adenosylcobalamin biosynthesis in Stappia albiluteola

Class: Cofactor biosynthesis. Proteins placed by automatic annotation (unreviewed entries).

Sub-pathway: cob(II)yrinate a,c-diamide from precorrin-2 (aerobic route)
Step 9 of 10: hydrogenobyrinic acid a,c-diamide synthase (glutamine-hydrolyzing) (EC 6.3.5.9). Genes: cobB (H2509_02255, A0A839AA02)
  hydrogenobyrinate + 2 L-glutamine + 2 ATP + 2 H2O = hydrogenobyrinate a,c-diamide + 2 L-glutamate + 2 ADP + 2 phosphate + 2 H(+) [RHEA:12544]

Sub-pathway: cob(II)yrinate a,c-diamide from sirohydrochlorin (anaerobic route)
Step 6 of 10: cobalt-precorrin-5B (C(1))-methyltransferase (EC 2.1.1.195). Genes: cbiD (H2509_02245, A0A839A8U1)
  Co-precorrin-5B + S-adenosyl-L-methionine = Co-precorrin-6A + S-adenosyl-L-homocysteine [RHEA:26285]

Sub-pathway: adenosylcobalamin from cob(II)yrinate a,c-diamide
Step 2 of 7: corrinoid adenosyltransferase (EC 2.5.1.17). Genes: cobO (H2509_04830, A0A839ACR0)
  2 cob(II)yrinate a,c diamide + reduced [electron-transfer flavoprotein] + 2 ATP = 2 adenosylcob(III)yrinate a,c-diamide + 2 triphosphate + oxidized [electron-transfer flavoprotein] + 3 H(+) [RHEA:11528]
  2 cob(II)alamin + reduced [electron-transfer flavoprotein] + 2 ATP = 2 adenosylcob(III)alamin + 2 triphosphate + oxidized [electron-transfer flavoprotein] + 3 H(+) [RHEA:28671]
Step 2 of 7: corrinoid adenosyltransferase (EC 2.5.1.17). Genes: H2509_17570 (A0A839AGF4)
  2 cob(II)alamin + reduced [electron-transfer flavoprotein] + 2 ATP = 2 adenosylcob(III)alamin + 2 triphosphate + oxidized [electron-transfer flavoprotein] + 3 H(+) [RHEA:28671]
  2 cob(II)yrinate a,c diamide + reduced [electron-transfer flavoprotein] + 2 ATP = 2 adenosylcob(III)yrinate a,c-diamide + 2 triphosphate + oxidized [electron-transfer flavoprotein] + 3 H(+) [RHEA:11528]
Step 5 of 7: adenosylcobinamide-phosphate guanylyltransferase (EC 2.7.7.62); adenosylcobinamide kinase (EC 2.7.1.156). Genes: cobU (H2509_04815, A0A839AB86)
  adenosylcob(III)inamide phosphate + GTP + H(+) = adenosylcob(III)inamide-GDP + diphosphate [RHEA:22712]
  adenosylcob(III)inamide + GTP = adenosylcob(III)inamide phosphate + GDP + H(+) [RHEA:15765]
  adenosylcob(III)inamide + ATP = adenosylcob(III)inamide phosphate + ADP + H(+) [RHEA:15769]
Step 7 of 7: adenosylcobinamide-GDP ribazoletransferase (EC 2.7.8.26). Genes: cobS (H2509_05570, A0A839AB08)
  alpha-ribazole 5'-phosphate + adenosylcob(III)inamide-GDP = adenosylcob(III)alamin 5'-phosphate + GMP + H(+) [RHEA:23560]
  alpha-ribazole + adenosylcob(III)inamide-GDP = adenosylcob(III)alamin + GMP + H(+) [RHEA:16049]

Not placed at a step:
Member: threonine-phosphate decarboxylase (EC 4.1.1.81). Genes: H2509_04850 (A0A839AA62)
  O-phospho-L-threonine + H(+) = (R)-1-aminopropan-2-yl phosphate + CO2 [RHEA:11492]
Other members. Genes: H2509_02280 (A0A839A8P7), cobM (H2509_02260, A0A839A9T6), cobQ (H2509_04835, A0A839A9X9), cobI (H2509_02270, A0A839AA85), H2509_02240 (A0A839AAH8), cobJ (H2509_02265, A0A839AAL5), cbiE (H2509_02275, A0A839AB56), cobD (H2509_04845, A0A839ABX4)
